Organism: Rattus norvegicus (translated from human by orthology)

Regulation collected from pathway and interaction resources:
1. Camk2a activates [this gene product] [HPRD, KEGG, PhosphoPoint, PhosphoSite, iPTMnet, phosphoELM; PMID 10830164, 14514795, 14715536, 15790957, 17643448, 14532276, 16709901, 23059182, 30571258]
2. A0A8I6B409 acts on [this gene product] [BioGRID, CellTalkDB, HINT; PMID 23040497, 26164367, 31278385, 33754699, 35857850]
3. Calm1 (Calmodulin-1) acts on [this gene product] [BioGRID, CellTalkDB, HINT; PMID 23040497, 26164367, 31278385, 33754699, 35857850]
4. Calm2 acts on [this gene product] [BioGRID, CellTalkDB, HINT; PMID 23040497, 26164367, 31278385, 33754699, 35857850]
5. Calm2-ps2 acts on [this gene product] [BioGRID, CellTalkDB, HINT; PMID 23040497, 26164367, 31278385, 33754699, 35857850]
6. Prkaca activates [this gene product] [HPRD, HPRD-phos, KEGG, PhosphoPoint, PhosphoSite, SIGNOR, iPTMnet, phosphoELM; PMID 10830164, 14715536, 29760186, 14532276]
7. Gstm7 (Glutathione S-transferase Mu 7) inhibits [this gene product] [CellTalkDB, Wang; PMID 22406107]
8. Signalling regulators without a cited paper, each inhibits [this gene product]: Casq1 [Wang]; Ppp1ca, Ppp2r3b [KEGG]
9. Signalling regulators without a cited paper, each acts on [this gene product]: Prkx [HPRD, PhosphoSite, phosphoELM]
10. Signalling regulators without a cited paper, each activates [this gene product]: Rapgef3, Rapgef4 [KEGG]
11. E2f6 induces transcription of [this gene product] [HTRI, HTRIdb, DoRothEA confidence D; PMID 12909625]
12. Phosphorylation at Ser2021 by Prkaca [PhosphoSite, phosphoELM]; Prkx [PhosphoSite, phosphoELM]
13. Phosphorylation at Ser2367 by Speg [PhosphoSite]
14. Phosphorylation at Ser2798 by Camk2a [HPRD, KEA, PhosphoSite, phosphoELM; PMID 10830164, 14514795, 14715536, 15790957, 17643448]; Prkaca [HPRD, KEA, PhosphoSite, SIGNOR, phosphoELM; PMID 10830164, 14715536, 14532276]; Prkg1 [PhosphoSite]; Prkx [HPRD, PhosphoSite, phosphoELM]
15. Phosphorylation at Ser2804 by Camk2a [PhosphoSite, phosphoELM]
16. Phosphorylation at Ser2810 by Camk2a [HPRD, KEA, PhosphoSite, phosphoELM; PMID 10830164, 14514795, 14715536, 15790957, 17643448]; Prkaca [HPRD, KEA, PhosphoSite, SIGNOR, phosphoELM; PMID 10830164, 14715536, 14532276]; Prkx [HPRD, PhosphoSite, phosphoELM]
17. Phosphorylation at Ser2814 by Camk2a [PhosphoSite, phosphoELM]
18. Binding partners, no direction known: Adam22 [BioGRID, HPRD; PMID 33060591, 7592856]; Akap6 [BioGRID, HPRD; PMID 11352932]; Cacna1c [HPRD, Wang; PMID 11576544]; Fkbp1b [BioGRID, HINT, HPRD, IntAct, Lit-BM-17; PMID 12446682, 10830164, 11237759, 12443530, 21262961, 23233753, 35857850]; Ryr1 [BioGRID, HPRD; PMID 12213830]; Smad5 [HPRD, SPIKE; PMID 15231748]

Target: Ryr2
Identifier: B0LPN4
Protein name: Ryanodine receptor 2